phaeogem Hapterophycus canaliculatus MALE: arsenic detoxification (mammals)
Organism: Hapterophycus canaliculatus
5 reactions.

reaction | equation | compartment | EC | gene rule | PMID
S-adenosyl-L-methionine:methylarsonite As-methyltransferase | 2 dimethylarsinous acid + dioxygen -> 2 cacodylate + 2 H+ | cytosol | - | - | -
RXN-21019 | arsenous acid + 3 glutathione -> arsenic triglutathione + 3 H2O | cytosol | - | - | -
RXN-22323 | methylarsonous acid + 2 glutathione -> 2 H2O + monomethylarsino-diglutathione | cytosol | - | - | -
RXN-22324 | dimethylarsinous acid + glutathione -> dimethylarsino-glutathione + H2O | cytosol | - | - | -
RXN-22337 | 2 methylarsonous acid + dioxygen -> 2 methylarsonate + 2 H+ | cytosol | - | - | -